A KEGG organism pathway
Organism: Aequorivita ciconiae (Prokaryotes > Bacteria > Bacteroidota > Aequorivita)
Derived from the reference map by orthology, which does not show that the pathway is active here.

## Reaction sequence 1
1. Acetyl-CoA <=> Acetyl phosphate. Acetyl-CoA + Orthophosphate <=> CoA + Acetyl phosphate (R00230, EC 2.3.1.8). Catalysed by phosphate acetyltransferase: EI546_01285.
2. Acetyl phosphate <=> Acetate. ATP + Acetate <=> ADP + Acetyl phosphate (R00315, EC 2.7.2.1). Catalysed by acetate kinase: EI546_01290.

## Reaction sequence 2 (genes listed for only part of it)
1. Acetyl-CoA => Pyruvate. Reaction R01196 or R10866. No gene is listed for this step.
2. Pyruvate => Phosphoenolpyruvate. Reaction R00199 or R00206. No gene is listed for this step.
3. Phosphoenolpyruvate => Oxaloacetate. Reaction R00345. No gene is listed for this step.
* Alternative to steps 2-3: Pyruvate => Oxaloacetate. ATP + Pyruvate + HCO3- <=> ADP + Orthophosphate + Oxaloacetate (R00344, EC 6.4.1.1). Catalysed by pyruvate carboxylase: EI546_12755.
4. Oxaloacetate => (S)-Malate. (S)-Malate + NAD+ <=> Oxaloacetate + NADH + H+ (R00342, EC 1.1.1.37). Catalysed by malate dehydrogenase: mdh (EI546_14030).
5. (S)-Malate <=> Fumarate. (S)-Malate <=> Fumarate + H2O (R01082, EC 4.2.1.2). Catalysed by fumarate hydratase, class II: fumC (EI546_00860).
6. Fumarate <=> Succinate. Quinone + Succinate <=> Hydroquinone + Fumarate (R02164, EC 1.3.5.1). Catalysed by succinate dehydrogenase flavoprotein subunit: EI546_11980; succinate dehydrogenase iron-sulfur subunit: EI546_11975; succinate dehydrogenase cytochrome b subunit: EI546_11985.
7. Succinate => Succinyl-CoA. ATP + Succinate + CoA <=> ADP + Orthophosphate + Succinyl-CoA (R00405, EC 6.2.1.5). Catalysed by succinyl-CoA synthetase alpha subunit: sucD (EI546_02230); succinyl-CoA synthetase beta subunit: EI546_00195.
8. Succinyl-CoA => 2-Oxoglutarate. Reaction R01197. No gene is listed for this step.
9. 2-Oxoglutarate => Isocitrate. Isocitrate + NADP+ <=> 2-Oxoglutarate + CO2 + NADPH + H+ (R00267, EC 1.1.1.42). Catalysed by isocitrate dehydrogenase: EI546_03175.
10. Isocitrate => cis-Aconitate. Isocitrate <=> cis-Aconitate + H2O (R01900, EC 4.2.1.3). Catalysed by aconitate hydratase A / 2-methylisocitrate dehydratase: EI546_05030, EI546_08610.
11. cis-Aconitate => Citrate. Citrate <=> cis-Aconitate + H2O (R01325, EC 4.2.1.3). Catalysed by aconitate hydratase A / 2-methylisocitrate dehydratase: EI546_05030, EI546_08610.
12. Citrate => (3S)-Citryl-CoA. Reaction R01322. No gene is listed for this step.
13. (3S)-Citryl-CoA => Oxaloacetate + Acetyl-CoA. Reaction R00354. No gene is listed for this step.

## Further reactions
* Acetyl-CoA => Malonyl-CoA. ATP + Acetyl-CoA + HCO3- <=> ADP + Orthophosphate + Malonyl-CoA (R00742, EC 6.4.1.2). Catalysed by acetyl-CoA carboxylase, biotin carboxylase subunit: accC (EI546_11235); acetyl-CoA carboxylase carboxyl transferase subunit alpha: EI546_06760; acetyl-CoA carboxylase carboxyl transferase subunit beta: EI546_14485; acetyl-CoA carboxylase biotin carboxyl carrier protein: accB (EI546_11240).
* (S)-Methylmalonyl-CoA => (R)-Methylmalonyl-CoA. (R)-Methylmalonyl-CoA <=> (S)-Methylmalonyl-CoA (R02765, EC 5.1.99.1). Catalysed by methylmalonyl-CoA/ethylmalonyl-CoA epimerase: mce (EI546_11305).
* (R)-Methylmalonyl-CoA <=> Succinyl-CoA (R00833, EC 5.4.99.2). Catalysed by methylmalonyl-CoA mutase: EI546_15965, EI546_15975.
* Acetoacetyl-CoA => Acetyl-CoA. 2 Acetyl-CoA <=> CoA + Acetoacetyl-CoA (R00238, EC 2.3.1.9). Catalysed by acetyl-CoA C-acetyltransferase: EI546_07095.
* 10-Formyltetrahydrofolate => 5,10-Methenyltetrahydrofolate. 5,10-Methenyltetrahydrofolate + H2O <=> 10-Formyltetrahydrofolate + H+ (R01655, EC 3.5.4.9). Catalysed by methylenetetrahydrofolate dehydrogenase (NADP+) / methenyltetrahydrofolate cyclohydrolase: EI546_13970.
* 5,10-Methenyltetrahydrofolate => 5,10-Methylenetetrahydrofolate. 5,10-Methylenetetrahydrofolate + NADP+ <=> 5,10-Methenyltetrahydrofolate + NADPH (R01220, EC 1.5.1.5). Catalysed by methylenetetrahydrofolate dehydrogenase (NADP+) / methenyltetrahydrofolate cyclohydrolase: EI546_13970.
* Acetate => Acetyl-CoA. ATP + Acetate + CoA <=> AMP + Diphosphate + Acetyl-CoA (R00235, EC 6.2.1.1). Catalysed by acetyl-CoA synthetase: acs (EI546_15715).

Name of this pathway: Carbon fixation pathways in prokaryotes - Aequorivita ciconiae
KEGG pathway aev00720
Class: Metabolism > Energy metabolism

## Modules complete in this genome
* Phosphate acetyltransferase-acetate kinase pathway, acetyl-CoA => acetate (M00579)
